UDP-alpha-D-xylose biosynthesis in Mytilus coruscus

Class: Nucleotide-sugar biosynthesis. Proteins placed by automatic annotation (unreviewed entries).

Sub-pathway: UDP-alpha-D-xylose from UDP-alpha-D-glucuronate
Step 1 of 1: UDP-glucuronate decarboxylase (EC 4.1.1.35). Genes: MCOR_32916 (A0A6J8CPW6)
  UDP-alpha-D-glucuronate + H(+) = UDP-alpha-D-xylose + CO2 [RHEA:23916]
